Fatty acid biosynthesis - Lactiplantibacillus pentosus
KEGG pathway lpg00061
Organism: Lactiplantibacillus pentosus (Prokaryotes > Bacteria > Bacilli > Lactiplantibacillus)
The steps and any description are KEGG's general ones. This genome's genes are matched to them by orthology.
Class: Metabolism > Lipid metabolism

[Fatty acid biosynthesis, elongation (module M00083, complete in this genome)]
(1) Acetyl-[acyl-carrier protein] + Malonyl-[acyl-carrier protein] => Acetoacetyl-[acp]. Acetyl-[acyl-carrier protein] + Malonyl-[acyl-carrier protein] <=> Acetoacetyl-[acp] + CO2 + Acyl-carrier protein (R04355, EC 2.3.1.179). Catalysed by 3-oxoacyl-[acyl-carrier-protein] synthase II: BB562_09110.
(2) Acetoacetyl-[acp] <=> (3R)-3-Hydroxybutanoyl-[acyl-carrier protein]. (3R)-3-Hydroxybutanoyl-[acyl-carrier protein] + NADP+ <=> Acetoacetyl-[acp] + NADPH + H+ (R04533, EC 1.1.1.100). Catalysed by 3-oxoacyl-[acyl-carrier protein] reductase: BB562_03975, BB562_09115.
(3) (3R)-3-Hydroxybutanoyl-[acyl-carrier protein] <=> But-2-enoyl-[acyl-carrier protein]. (3R)-3-Hydroxybutanoyl-[acyl-carrier protein] <=> But-2-enoyl-[acyl-carrier protein] + H2O (R04428, EC 4.2.1.59). Catalysed by 3-hydroxyacyl-[acyl-carrier-protein] dehydratase: BB562_09100, BB562_09135.
(4) But-2-enoyl-[acyl-carrier protein] <=> Butyryl-[acp]. Butyryl-[acp] + NAD+ <=> But-2-enoyl-[acyl-carrier protein] + NADH + H+ (R04429, EC 1.3.1.9). Catalysed by enoyl-[acyl-carrier protein] reductase I: BB562_09080. Alternatively: Butyryl-[acp] + NADP+ <=> But-2-enoyl-[acyl-carrier protein] + NADPH + H+ (R04430, EC 1.3.1.10). Catalysed by enoyl-[acyl-carrier protein] reductase I: BB562_09080.
(5) Butyryl-[acp] + Malonyl-[acyl-carrier protein] => 3-Oxohexanoyl-[acp]. Butyryl-[acp] + Malonyl-[acyl-carrier protein] <=> 3-Oxohexanoyl-[acp] + CO2 + Acyl-carrier protein (R04952, EC 2.3.1.179). Catalysed by 3-oxoacyl-[acyl-carrier-protein] synthase II: BB562_09110.
(6) 3-Oxohexanoyl-[acp] <=> (3R)-3-Hydroxyhexanoyl-[acyl-carrier protein]. (3R)-3-Hydroxyhexanoyl-[acyl-carrier protein] + NADP+ <=> 3-Oxohexanoyl-[acp] + NADPH + H+ (R04953, EC 1.1.1.100). Catalysed by 3-oxoacyl-[acyl-carrier protein] reductase: BB562_03975, BB562_09115.
(7) (3R)-3-Hydroxyhexanoyl-[acyl-carrier protein] <=> trans-Hex-2-enoyl-[acp]. (3R)-3-Hydroxyhexanoyl-[acyl-carrier protein] <=> trans-Hex-2-enoyl-[acp] + H2O (R04954, EC 4.2.1.59). Catalysed by 3-hydroxyacyl-[acyl-carrier-protein] dehydratase: BB562_09100, BB562_09135.
(8) trans-Hex-2-enoyl-[acp] <=> Hexanoyl-[acp]. Hexanoyl-[acp] + NAD+ <=> trans-Hex-2-enoyl-[acp] + NADH + H+ (R04955, EC 1.3.1.9). Catalysed by enoyl-[acyl-carrier protein] reductase I: BB562_09080. Alternatively: Hexanoyl-[acp] + NADP+ <=> trans-Hex-2-enoyl-[acp] + NADPH + H+ (R04956, EC 1.3.1.10). Catalysed by enoyl-[acyl-carrier protein] reductase I: BB562_09080.
(9) Hexanoyl-[acp] + Malonyl-[acyl-carrier protein] => 3-Oxooctanoyl-[acp]. Hexanoyl-[acp] + Malonyl-[acyl-carrier protein] <=> 3-Oxooctanoyl-[acp] + CO2 + Acyl-carrier protein (R04957, EC 2.3.1.179). Catalysed by 3-oxoacyl-[acyl-carrier-protein] synthase II: BB562_09110.
(10) 3-Oxooctanoyl-[acp] <=> (3R)-3-Hydroxyoctanoyl-[acyl-carrier protein]. (3R)-3-Hydroxyoctanoyl-[acyl-carrier protein] + NADP+ <=> 3-Oxooctanoyl-[acp] + NADPH + H+ (R04536, EC 1.1.1.100). Catalysed by 3-oxoacyl-[acyl-carrier protein] reductase: BB562_03975, BB562_09115.
(11) (3R)-3-Hydroxyoctanoyl-[acyl-carrier protein] <=> trans-Oct-2-enoyl-[acp]. (3R)-3-Hydroxyoctanoyl-[acyl-carrier protein] <=> trans-Oct-2-enoyl-[acp] + H2O (R04537, EC 4.2.1.59). Catalysed by 3-hydroxyacyl-[acyl-carrier-protein] dehydratase: BB562_09100, BB562_09135.
(12) trans-Oct-2-enoyl-[acp] <=> Octanoyl-[acp]. Octanoyl-[acp] + NAD+ <=> trans-Oct-2-enoyl-[acp] + NADH + H+ (R04958, EC 1.3.1.9). Catalysed by enoyl-[acyl-carrier protein] reductase I: BB562_09080. Alternatively: Octanoyl-[acp] + NADP+ <=> trans-Oct-2-enoyl-[acp] + NADPH + H+ (R04959, EC 1.3.1.10). Catalysed by enoyl-[acyl-carrier protein] reductase I: BB562_09080.
(13) Octanoyl-[acp] + Malonyl-[acyl-carrier protein] => 3-Oxodecanoyl-[acp]. Octanoyl-[acp] + Malonyl-[acyl-carrier protein] <=> 3-Oxodecanoyl-[acp] + CO2 + Acyl-carrier protein (R04960, EC 2.3.1.179). Catalysed by 3-oxoacyl-[acyl-carrier-protein] synthase II: BB562_09110.
(14) 3-Oxodecanoyl-[acp] <=> (3R)-3-Hydroxydecanoyl-[acyl-carrier protein]. (3R)-3-Hydroxydecanoyl-[acyl-carrier protein] + NADP+ <=> 3-Oxodecanoyl-[acp] + NADPH (R04534, EC 1.1.1.100). Catalysed by 3-oxoacyl-[acyl-carrier protein] reductase: BB562_03975, BB562_09115.
(15) (3R)-3-Hydroxydecanoyl-[acyl-carrier protein] <=> trans-Dec-2-enoyl-[acp]. (3R)-3-Hydroxydecanoyl-[acyl-carrier protein] <=> trans-Dec-2-enoyl-[acp] + H2O (R04535, EC 4.2.1.59). Catalysed by 3-hydroxyacyl-[acyl-carrier-protein] dehydratase: BB562_09100, BB562_09135.
(16) trans-Dec-2-enoyl-[acp] <=> Decanoyl-[acp]. Decanoyl-[acp] + NAD+ <=> trans-Dec-2-enoyl-[acp] + NADH + H+ (R04961, EC 1.3.1.9). Catalysed by enoyl-[acyl-carrier protein] reductase I: BB562_09080. Alternatively: Decanoyl-[acp] + NADP+ <=> trans-Dec-2-enoyl-[acp] + NADPH + H+ (R04962, EC 1.3.1.10). Catalysed by enoyl-[acyl-carrier protein] reductase I: BB562_09080.
(17) Decanoyl-[acp] + Malonyl-[acyl-carrier protein] => 3-Oxododecanoyl-[acp]. Decanoyl-[acp] + Malonyl-[acyl-carrier protein] <=> 3-Oxododecanoyl-[acp] + CO2 + Acyl-carrier protein (R04963, EC 2.3.1.179). Catalysed by 3-oxoacyl-[acyl-carrier-protein] synthase II: BB562_09110.
(18) 3-Oxododecanoyl-[acp] <=> (3R)-3-Hydroxydodecanoyl-[acyl-carrier protein]. (3R)-3-Hydroxydodecanoyl-[acyl-carrier protein] + NADP+ <=> 3-Oxododecanoyl-[acp] + NADPH + H+ (R04964, EC 1.1.1.100). Catalysed by 3-oxoacyl-[acyl-carrier protein] reductase: BB562_03975, BB562_09115.
(19) (3R)-3-Hydroxydodecanoyl-[acyl-carrier protein] <=> trans-Dodec-2-enoyl-[acp]. (3R)-3-Hydroxydodecanoyl-[acyl-carrier protein] <=> trans-Dodec-2-enoyl-[acp] + H2O (R04965, EC 4.2.1.59). Catalysed by 3-hydroxyacyl-[acyl-carrier-protein] dehydratase: BB562_09100, BB562_09135.
(20) trans-Dodec-2-enoyl-[acp] <=> Dodecanoyl-[acyl-carrier protein]. Dodecanoyl-[acyl-carrier protein] + NAD+ <=> trans-Dodec-2-enoyl-[acp] + NADH + H+ (R04724, EC 1.3.1.9). Catalysed by enoyl-[acyl-carrier protein] reductase I: BB562_09080. Alternatively: Dodecanoyl-[acyl-carrier protein] + NADP+ <=> trans-Dodec-2-enoyl-[acp] + NADPH + H+ (R04725, EC 1.3.1.10). Catalysed by enoyl-[acyl-carrier protein] reductase I: BB562_09080.
(21) Dodecanoyl-[acyl-carrier protein] + Malonyl-[acyl-carrier protein] => 3-Oxotetradecanoyl-[acp]. Dodecanoyl-[acyl-carrier protein] + Malonyl-[acyl-carrier protein] <=> 3-Oxotetradecanoyl-[acp] + CO2 + Acyl-carrier protein (R04726, EC 2.3.1.179). Catalysed by 3-oxoacyl-[acyl-carrier-protein] synthase II: BB562_09110.
(22) 3-Oxotetradecanoyl-[acp] <=> (3R)-3-Hydroxytetradecanoyl-[acyl-carrier protein]. (3R)-3-Hydroxytetradecanoyl-[acyl-carrier protein] + NADP+ <=> 3-Oxotetradecanoyl-[acp] + NADPH + H+ (R04566, EC 1.1.1.100). Catalysed by 3-oxoacyl-[acyl-carrier protein] reductase: BB562_03975, BB562_09115.
(23) (3R)-3-Hydroxytetradecanoyl-[acyl-carrier protein] <=> trans-Tetradec-2-enoyl-[acp]. (3R)-3-Hydroxytetradecanoyl-[acyl-carrier protein] <=> trans-Tetradec-2-enoyl-[acp] + H2O (R04568, EC 4.2.1.59). Catalysed by 3-hydroxyacyl-[acyl-carrier-protein] dehydratase: BB562_09100, BB562_09135.
(24) trans-Tetradec-2-enoyl-[acp] <=> Tetradecanoyl-[acp]. Tetradecanoyl-[acp] + NAD+ <=> trans-Tetradec-2-enoyl-[acp] + NADH + H+ (R04966, EC 1.3.1.9). Catalysed by enoyl-[acyl-carrier protein] reductase I: BB562_09080. Alternatively: Tetradecanoyl-[acp] + NADP+ <=> trans-Tetradec-2-enoyl-[acp] + NADPH + H+ (R04967, EC 1.3.1.10). Catalysed by enoyl-[acyl-carrier protein] reductase I: BB562_09080.
(25) Tetradecanoyl-[acp] + Malonyl-[acyl-carrier protein] => 3-Oxohexadecanoyl-[acp]. Tetradecanoyl-[acp] + Malonyl-[acyl-carrier protein] <=> 3-Oxohexadecanoyl-[acp] + CO2 + Acyl-carrier protein (R04968, EC 2.3.1.179). Catalysed by 3-oxoacyl-[acyl-carrier-protein] synthase II: BB562_09110.
(26) 3-Oxohexadecanoyl-[acp] <=> (3R)-3-Hydroxypalmitoyl-[acyl-carrier protein]. (3R)-3-Hydroxypalmitoyl-[acyl-carrier protein] + NADP+ <=> 3-Oxohexadecanoyl-[acp] + NADPH + H+ (R04543, EC 1.1.1.100). Catalysed by 3-oxoacyl-[acyl-carrier protein] reductase: BB562_03975, BB562_09115.
(27) (3R)-3-Hydroxypalmitoyl-[acyl-carrier protein] <=> trans-Hexadec-2-enoyl-[acp]. (3R)-3-Hydroxypalmitoyl-[acyl-carrier protein] <=> trans-Hexadec-2-enoyl-[acp] + H2O (R04544, EC 4.2.1.59). Catalysed by 3-hydroxyacyl-[acyl-carrier-protein] dehydratase: BB562_09100, BB562_09135.
(28) trans-Hexadec-2-enoyl-[acp] <=> Hexadecanoyl-[acp]. Hexadecanoyl-[acp] + NAD+ <=> trans-Hexadec-2-enoyl-[acp] + NADH + H+ (R04969, EC 1.3.1.9). Catalysed by enoyl-[acyl-carrier protein] reductase I: BB562_09080. Alternatively: Hexadecanoyl-[acp] + NADP+ <=> trans-Hexadec-2-enoyl-[acp] + NADPH + H+ (R04970, EC 1.3.1.10). Catalysed by enoyl-[acyl-carrier protein] reductase I: BB562_09080.

[Fatty acid biosynthesis, initiation (module M00082, complete in this genome)]
(1) Acetyl-CoA <=> Malonyl-CoA. ATP + Acetyl-CoA + HCO3- <=> ADP + Orthophosphate + Malonyl-CoA (R00742, EC 6.4.1.2). Catalysed by acetyl-CoA carboxylase, biotin carboxylase subunit: BB562_05835, BB562_09095, BB562_13790; acetyl-CoA carboxylase carboxyl transferase subunit alpha: BB562_09085, BB562_13780; acetyl-CoA carboxylase carboxyl transferase subunit beta: BB562_09090, BB562_13785; acetyl-CoA carboxylase biotin carboxyl carrier protein: BB562_01665, BB562_05830, BB562_09105, BB562_13795.
(2) Malonyl-CoA => Malonyl-[acyl-carrier protein]. Malonyl-CoA + Acyl-carrier protein <=> CoA + Malonyl-[acyl-carrier protein] (R01626, EC 2.3.1.39). Catalysed by [acyl-carrier-protein] S-malonyltransferase: BB562_09120.
(3) From the substrate of step 1: Acetyl-CoA => Acetyl-[acyl-carrier protein]. Reaction R01624. No gene is listed for this step.
(4) Acetyl-[acyl-carrier protein] + Malonyl-[acyl-carrier protein] => Acetoacetyl-[acp]. Reaction R04355 (BB562_09110), as in step 1 of module M00083.
  Alternative to steps 3-4: Acetyl-CoA + Malonyl-[acyl-carrier protein] => Acetoacetyl-[acp]. Acetyl-CoA + Malonyl-[acyl-carrier protein] <=> Acetoacetyl-[acp] + CoA + CO2 (R10707, EC 2.3.1.180). Catalysed by 3-oxoacyl-[acyl-carrier-protein] synthase III: BB562_09130, BB562_13800.

[Further reactions]
  Acyl-[acyl-carrier protein] + Malonyl-[acyl-carrier protein] => 3-Oxoacyl-[acyl-carrier protein]. Acyl-[acyl-carrier protein] + Malonyl-[acyl-carrier protein] <=> 3-Oxoacyl-[acyl-carrier protein] + CO2 + Acyl-carrier protein (R02768, EC 2.3.1.179). Catalysed by 3-oxoacyl-[acyl-carrier-protein] synthase II: BB562_09110.
  3-Oxoacyl-[acyl-carrier protein] <=> (3R)-3-Hydroxyacyl-[acyl-carrier protein]. (3R)-3-Hydroxyacyl-[acyl-carrier protein] + NADP+ <=> 3-Oxoacyl-[acyl-carrier protein] + NADPH + H+ (R02767, EC 1.1.1.100). Catalysed by 3-oxoacyl-[acyl-carrier protein] reductase: BB562_03975, BB562_09115.
  (3R)-3-Hydroxyacyl-[acyl-carrier protein] <=> trans-2,3-Dehydroacyl-[acyl-carrier protein]. (3R)-3-Hydroxyacyl-[acyl-carrier protein] <=> trans-2,3-Dehydroacyl-[acyl-carrier protein] + H2O (R10208, EC 4.2.1.59). Catalysed by 3-hydroxyacyl-[acyl-carrier-protein] dehydratase: BB562_09100, BB562_09135.
  trans-2,3-Dehydroacyl-[acyl-carrier protein] <=> Acyl-[acyl-carrier protein]. Acyl-[acyl-carrier protein] + NAD+ <=> trans-2,3-Dehydroacyl-[acyl-carrier protein] + NADH + H+ (R01403, EC 1.3.1.9). Catalysed by enoyl-[acyl-carrier protein] reductase I: BB562_09080.
  trans-2,3-Dehydroacyl-[acyl-carrier protein] <=> Acyl-[acyl-carrier protein]. Acyl-[acyl-carrier protein] + NADP+ <=> trans-2,3-Dehydroacyl-[acyl-carrier protein] + NADPH + H+ (R01404, EC 1.3.1.10). Catalysed by enoyl-[acyl-carrier protein] reductase I: BB562_09080.
  Hexadecanoyl-[acp] + Malonyl-[acyl-carrier protein] => 3-Oxostearoyl-[acp]. Hexadecanoyl-[acp] + Malonyl-[acyl-carrier protein] <=> 3-Oxostearoyl-[acp] + Acyl-carrier protein + CO2 (R07762, EC 2.3.1.179). Catalysed by 3-oxoacyl-[acyl-carrier-protein] synthase II: BB562_09110.
  3-Oxostearoyl-[acp] <=> (3R)-3-Hydroxyoctadecanoyl-[acyl-carrier protein]. 3-Oxostearoyl-[acp] + NADPH + H+ <=> (3R)-3-Hydroxyoctadecanoyl-[acyl-carrier protein] + NADP+ (R07763, EC 1.1.1.100). Catalysed by 3-oxoacyl-[acyl-carrier protein] reductase: BB562_03975, BB562_09115.
  (3R)-3-Hydroxyoctadecanoyl-[acyl-carrier protein] <=> (2E)-Octadecenoyl-[acp]. (3R)-3-Hydroxyoctadecanoyl-[acyl-carrier protein] <=> (2E)-Octadecenoyl-[acp] + H2O (R07764, EC 2.3.1.-, 4.2.1.-). Catalysed by 3-hydroxyacyl-[acyl-carrier-protein] dehydratase: BB562_09100, BB562_09135.
  (2E)-Octadecenoyl-[acp] <=> Octadecanoyl-[acyl-carrier protein]. (2E)-Octadecenoyl-[acp] + NADH + H+ <=> Octadecanoyl-[acyl-carrier protein] + NAD+ (R07765, EC 1.3.1.9). Catalysed by enoyl-[acyl-carrier protein] reductase I: BB562_09080.

[Other genes on the map]
  BB562_09125: acyl carrier protein [K02078]
  BB562_09285: acyl carrier protein [K02078]

[Modules complete in this genome]
  Fatty acid biosynthesis, initiation (M00082)
  Fatty acid biosynthesis, elongation (M00083)
